KBase model GCF_000009705.1: Inorganic Ion Transport and Metabolism
Organism: Nostoc sp. PCC 7120 = FACHB-418
9 reactions and 31 genes.
The model file names no subsystems; reactions are grouped by the subsystem or pathway that their identifiers have in BiGG, VMH, KEGG or MetaCyc, so a group may be only a fragment of its pathway.

- H2O [cytosol] + ATP [cytosol] + Cd2+ [cytosol] -> ADP [cytosol] + Phosphate [cytosol] + H+ [cytosol] + Cd2+ [extracellular space]. Cadmium-translocating P-type ATPase (EC 3.6.3.3, 3.6.3.46, 3.A.3.-.-), encoded by PCC7120DELTA_RS00600 and PCC7120DELTA_RS09950 and PCC7120DELTA_RS30575 and PCC7120DELTA_RS00660 and PCC7120DELTA_RS17555 and PCC7120DELTA_RS00465 and PCC7120DELTA_RS11825.
- H2O [cytosol] + ATP [cytosol] + Fe2+ [extracellular space] -> ADP [cytosol] + Phosphate [cytosol] + H+ [cytosol] + Fe2+ [cytosol]. iron (II) transport via ABC system, encoded by PCC7120DELTA_RS12430 and PCC7120DELTA_RS12435.
- H2O [cytosol] + ATP [cytosol] + Phosphate [extracellular space] <-> ADP [cytosol] + 2 Phosphate [cytosol] + H+ [cytosol]. phosphate-transporting ATPase (EC 3.6.3.27, 3.A.1.7.-, 7.3.2.1), encoded by PCC7120DELTA_RS06410 and PCC7120DELTA_RS06415 and PCC7120DELTA_RS24515 and PCC7120DELTA_RS06405 and PCC7120DELTA_RS07325 and PCC7120DELTA_RS24510 and PCC7120DELTA_RS24500 and PCC7120DELTA_RS06395 and PCC7120DELTA_RS06400 and PCC7120DELTA_RS24505.
- H2O [cytosol] + ATP [cytosol] + Zn2+ [extracellular space] -> ADP [cytosol] + Phosphate [cytosol] + Zn2+ [cytosol] + H+ [cytosol]. zinc transport via ABC system (EC 3.A.1.15.-, 7.2.2.s), encoded by PCC7120DELTA_RS19610 and PCC7120DELTA_RS06030.
- H2O [cytosol] + ATP [cytosol] + K+ [extracellular space] -> ADP [cytosol] + Phosphate [cytosol] + H+ [cytosol] + K+ [cytosol]. K(+)-importing ATPase (EC 3.6.3.10, 3.6.3.12, 7.2.2.d), encoded by (PCC7120DELTA_RS17515 and PCC7120DELTA_RS22940) or (PCC7120DELTA_RS22945 and PCC7120DELTA_RS17520) or (PCC7120DELTA_RS22930 and PCC7120DELTA_RS17505).
- H2O [cytosol] + ATP [cytosol] + Sulfate [extracellular space] -> ADP [cytosol] + Phosphate [cytosol] + Sulfate [cytosol] + H+ [cytosol]. sulfate-transporting ATPase (EC 3.6.3.25), encoded by PCC7120DELTA_RS03545 and PCC7120DELTA_RS02590 and PCC7120DELTA_RS03540 and PCC7120DELTA_RS03550.
- H2O [cytosol] + ATP [cytosol] + fe3 [extracellular space] -> ADP [cytosol] + Phosphate [cytosol] + H+ [cytosol] + fe3 [cytosol]. ATP phosphohydrolase (ferric-ion-transporting) (EC 3.6.3.30, 7.2.2.e), no gene assigned.
- H2O [cytosol] + ATP [cytosol] + Hg2+ [cytosol] -> ADP [cytosol] + Phosphate [cytosol] + H+ [cytosol] + Hg2+ [extracellular space]. Mercury (Hg+2) ABC transporter, encoded by PCC7120DELTA_RS00600 and PCC7120DELTA_RS09950 and PCC7120DELTA_RS30575 and PCC7120DELTA_RS00660 and PCC7120DELTA_RS00465 and PCC7120DELTA_RS17555 and PCC7120DELTA_RS11825.
- H2O [cytosol] + ATP [cytosol] + H2S2O3 [extracellular space] -> ADP [cytosol] + Phosphate [cytosol] + H+ [cytosol] + H2S2O3 [cytosol]. thiosulfate transport via ABC system (EC 3.6.3.25, 7.3.2.d), encoded by PCC7120DELTA_RS03550 or PCC7120DELTA_RS02590.

Genes: PCC7120DELTA_RS00600, PCC7120DELTA_RS09950, PCC7120DELTA_RS30575, PCC7120DELTA_RS00660, PCC7120DELTA_RS17555, PCC7120DELTA_RS00465, PCC7120DELTA_RS11825, PCC7120DELTA_RS12430, PCC7120DELTA_RS12435, PCC7120DELTA_RS06410, PCC7120DELTA_RS06415, PCC7120DELTA_RS24515, PCC7120DELTA_RS06405, PCC7120DELTA_RS07325, PCC7120DELTA_RS24510, PCC7120DELTA_RS24500, PCC7120DELTA_RS06395, PCC7120DELTA_RS06400, PCC7120DELTA_RS24505, PCC7120DELTA_RS19610, PCC7120DELTA_RS06030, PCC7120DELTA_RS17515, PCC7120DELTA_RS22940, PCC7120DELTA_RS22945, PCC7120DELTA_RS17520, PCC7120DELTA_RS22930, PCC7120DELTA_RS17505, PCC7120DELTA_RS03545, PCC7120DELTA_RS02590, PCC7120DELTA_RS03540, PCC7120DELTA_RS03550